One subsystem of Path2Models BMID000000142661, a genome-scale metabolic model of Erwinia sp. (strain Ejp617): 16 reactions and 20 genes.
The model assigns no subsystems; reactions are grouped by the KEGG pathway of their KEGG reaction, so a group may be only a fragment of its pathway. Arrows are two-way because the pipeline did not curate directions.

1. Butanoyl-CoA:oxygen 2-oxidoreductase, EC 1.3.3.6, 1.3.8.1, 1.3.8.7, 1.3.99.-, 1.3.99.2, 1.3.99.3
   H(+) + crotonoyl-CoA(4-) + FADH2 <=> H(+) + butanoyl-CoA + FAD  (intracellular)
   Genes: EJP617_20080
   KEGG R01175

2. Butanoyl-CoA:(acceptor) 2,3-oxidoreductase, EC 1.3.1.44, 1.3.8.1, 1.3.99.2
   H(+) + NADH(2-) + crotonoyl-CoA(4-) <=> butanoyl-CoA + NAD(+)  (intracellular)
   Genes: EJP617_20080
   KEGG R01171

3. (S)-3-Hydroxybutanoyl-CoA:NAD+ oxidoreductase, EC 1.1.1.157, 1.1.1.211, 1.1.1.35
   H(+) + NADH(2-) + acetoacetyl-CoA(4-) <=> (S)-3-hydroxybutanoyl-CoA(4-) + NAD(+)  (intracellular)
   Genes: EJP617_14310 or EJP617_34880
   KEGG R01975

4. (S)-3-Hydroxybutanoyl-CoA hydro-lyase, EC 4.2.1.-, 4.2.1.116, 4.2.1.17, 4.2.1.55
   H2O + crotonoyl-CoA(4-) <=> (S)-3-hydroxybutanoyl-CoA(4-)  (intracellular)
   Genes: EJP617_14310 or EJP617_34880
   KEGG R03026

5. (S)-3-Hydroxybutanoyl-CoA 3-epimerase, EC 5.1.2.3
   (R)-3-hydroxybutanoyl-CoA(4-) <=> (S)-3-hydroxybutanoyl-CoA(4-)  (intracellular)
   Genes: EJP617_14310 or EJP617_34880
   KEGG R03276

6. (S)-3-Hydroxybutanoyl-CoA:NADP+ oxidoreductase, EC 1.1.1.157, 1.1.1.35
   H(+) + acetoacetyl-CoA(4-) + NADPH <=> (S)-3-hydroxybutanoyl-CoA(4-) + NADP(+)  (intracellular)
   Genes: EJP617_14310 or EJP617_34880
   KEGG R01976

7. Succinate-semialdehyde:NADP+ oxidoreductase, EC 1.2.1.16, 1.2.1.79
   2 H(+) + succinate(2-) + NADPH <=> 4-oxobutanoate + H2O + NADP(+)  (intracellular)
   Genes: EJP617_25030
   KEGG R00714

8. Succinate-semialdehyde:NAD+ oxidoreductase, EC 1.2.1.16, 1.2.1.24
   2 H(+) + NADH(2-) + succinate(2-) <=> 4-oxobutanoate + H2O + NAD(+)  (intracellular)
   Genes: EJP617_25030
   KEGG R00713

9. 4-aminobutanoate:2-oxoglutarate aminotransferase, EC 2.6.1.19
   4-oxobutanoate + L-glutamate <=> 4-aminobutanoate + 2-oxoglutarate  (intracellular)
   Genes: EJP617_34460
   KEGG R01648

10. 4-aminobutyrate transaminase (pyruvate dependent), EC 2.6.1.-, 2.6.1.96
   4-oxobutanoate + L-alanine zwitterion <=> 4-aminobutanoate + pyruvate  (intracellular)
   Genes: EJP617_34460
   KEGG R10178

11. pyruvate:pyruvate acetaldehydetransferase (decarboxylating), EC 2.2.1.6, 4.1.3.18
   H(+) + 2 pyruvate <=> CO(2) + 2-acetyllactate  (intracellular)
   Genes: EJP617_03630 or EJP617_03640 or EJP617_11870 or EJP617_13690 or EJP617_13700
   KEGG R00006, R00226

12. 2-Acetolactate carboxy-lyase, EC 4.1.1.5
   H(+) + 2-acetyllactate <=> CO(2) + (R)-acetoin  (intracellular)
   Genes: EJP617_11860
   KEGG R02947, R02948

13. pyruvate:ferredoxin 2-oxidoreductase (CoA-acetylating), EC 1.2.7.-, 1.2.7.1
   H(+) + CO(2) + reduced ferredoxin + acetyl-CoA(4-) <=> CoA + oxidized ferredoxin + pyruvate  (intracellular)
   Genes: EJP617_03050 or EJP617_03060 or EJP617_03070
   KEGG R01196

14. Acetyl-CoA:formate C-acetyltransferase, EC 1.97.1.4, 2.3.1.54
   CoA + pyruvate <=> acetyl-CoA(4-) + formate  (intracellular)
   Genes: EJP617_03050 or EJP617_03060 or EJP617_03070
   KEGG R00212

15. Acetyl-CoA:acetyl-CoA C-acetyltransferase, EC 2.3.1.16, 2.3.1.9
   CoA + acetoacetyl-CoA(4-) <=> 2 acetyl-CoA(4-)  (intracellular)
   Genes: EJP617_02970
   KEGG R00238

16. Succinate:ubiquinone oxidoreductase, EC 1.3.5.1
   succinate(2-) + Ubiquinone <=> Ubiquinol + fumarate(2-)  (intracellular)
   Genes: EJP617_22870 or EJP617_22880 or EJP617_22890 or EJP617_22900 or EJP617_27100
   KEGG R02164

Genes: EJP617_20080, EJP617_14310, EJP617_34880, EJP617_02970, EJP617_25030, EJP617_34460, EJP617_03630, EJP617_03640, EJP617_11870, EJP617_13690, EJP617_13700, EJP617_11860, EJP617_03050, EJP617_03060, EJP617_03070, EJP617_22870, EJP617_22880, EJP617_22890, EJP617_22900, EJP617_27100

Subsystem: Butanoate metabolism